A KEGG organism pathway
Organism: Ruminococcus torques (Prokaryotes > Bacteria > Clostridia > Mediterraneibacter)
Derived from the reference map by orthology, which does not show that the pathway is active here.

## Interactions and regulation (reference wiring, genes placed by orthology)
Key: -> activation, -| inhibition, => induced expression, =| repressed expression, --- binding, -+- dissociation, ..> indirect effect, -/- lost interaction, ... state change.
Orthophosphate is linked to the complex of RTO_22720 [pstB] + RTO_22710 [pstA] + RTO_22700 [pstC] + RTO_22690 [pstS] (relation type not given)
Bacitracin is linked to the complex of RTO_11830 [bcrA] + RTO_11810 [bcrB] (relation type not given)
Spermidine/Putrescine is linked to the complex of RTO_20000 [potA] + RTO_19980 [potD] (relation type not given)
Molybdate is linked to the complex of RTO_24340 [modC] + RTO_24330 [modB] + RTO_24320 [modA] (relation type not given)
L-Arginine/L-Lysine/L-Histidine is linked to the complex of RTO_09560 [artP] + RTO_09550 [artQ] (relation type not given)
Maltose/Maltodextrin is linked to RTO_05560 [msmX]/RTO_23570 [msmX] (relation type not given)
Galactose oligosaccharide/Cyclomaltodextrin/Maltodextrin is linked to RTO_05560 [msmX]/RTO_23570 [msmX] (relation type not given)
L-Valine/L-Leucine/L-Isoleucine is linked to the complex of RTO_15160 [livF] + RTO_15150 [livG] + RTO_15130 [livH] (relation type not given)
Bacitracin is linked to the complex of RTO_07620 [braD] + RTO_07610 [braE] (relation type not given)
Melibiose/Raffinose/Isomaltotriose is linked to the complex of RTO_05560 [msmX]/RTO_23570 [msmX] + RTO_25220 [msmG] + RTO_25210 [msmF] + RTO_25200 [msmE] (relation type not given)
Mannitol/D-Sorbitol is linked to RTO_05560 [msmX]/RTO_23570 [msmX] (relation type not given)
D-Methionine is linked to the complex of RTO_10160 [metN] + RTO_10150 [metI] + RTO_10140 [metQ] (relation type not given)
Sucrose/Maltose/alpha,alpha-Trehalose is linked to RTO_05560 [msmX]/RTO_23570 [msmX] (relation type not given)
Aldotetraouronic acid is linked to RTO_22450 [lplA] (relation type not given)
Cellobiose is linked to RTO_05560 [msmX]/RTO_23570 [msmX] (relation type not given)
alpha-1,5-L-Arabinobiose/alpha-1,5-L-Arabinotriose/alpha-1,5-L-Arabinotetraose is linked to RTO_05560 [msmX]/RTO_23570 [msmX] (relation type not given)
Chitobiose is linked to RTO_05560 [msmX]/RTO_23570 [msmX] (relation type not given)
D-Glucose/D-Mannose is linked to RTO_05560 [msmX]/RTO_23570 [msmX] (relation type not given)
Adenosine/Inosine/Uridine is linked to RTO_03560 [bmpA] (relation type not given)
Zinc cation is linked to the complex of RTO_24040 [znuC] + RTO_24050 [znuB] + RTO_24030 [znuA] (relation type not given)
AI-2/D-Ribose/D-Xylose is linked to the complex of RTO_10520 [rbsA] + RTO_10510 [rbsC] + RTO_10500 [rbsB]/RTO_17280 [rbsB]/RTO_00470 [rbsB] (relation type not given)
Biotin is linked to RTO_22490 [bioY] (relation type not given)
Biotin is linked to the complex of RTO_28650 [ecfT]/RTO_11120 [ecfT]/RTO_11640 [ecfT] + RTO_11140 [ecfA1] + RTO_22490 [bioY] + RTO_11130 [ecfA2] (relation type not given)
sn-Glycerol 3-phosphate is linked to the complex of RTO_31250 [ugpC] + RTO_31270 [ugpE] + RTO_31260 [ugpA] + RTO_31280 [ugpB] (relation type not given)

## Genes
RTO_24320: molybdenum ABC transporter, periplasmic molybdate-binding protein [K02020]
RTO_24330: molybdate ABC transporter, permease protein [K02018]
RTO_24340: ABC-type spermidine/putrescine transport systems, ATPase components [K02017; EC 7.3.2.5]
RTO_19980: Spermidine/putrescine-binding periplasmic protein [K11069, K11070]
RTO_20000: spermidine/putrescine ABC transporter ATP-binding subunit [K11072; EC 7.6.2.11]
RTO_05560: carbohydrate ABC transporter ATP-binding protein, CUT1 family (TC 3.A.1.1.-) [K10112; EC 7.5.2.-]
RTO_23570: carbohydrate ABC transporter ATP-binding protein, CUT1 family (TC 3.A.1.1.-) [K10112; EC 7.5.2.-]
RTO_25200: carbohydrate ABC transporter substrate-binding protein, CUT1 family (TC 3.A.1.1.-) [K10117]
RTO_25210: carbohydrate ABC transporter membrane protein 1, CUT1 family (TC 3.A.1.1.-) [K10118]
RTO_25220: carbohydrate ABC transporter membrane protein 2, CUT1 family (TC 3.A.1.1.-) [K10119]
RTO_22450: carbohydrate ABC transporter substrate-binding protein, CUT1 family (TC 3.A.1.1.-) [K17318]
RTO_03560: Uncharacterized ABC-type transport system, periplasmic component/surface lipoprotein [K07335]
RTO_10500: monosaccharide ABC transporter substrate-binding protein, CUT2 family (TC 3.A.1.2.-) [K10439]
RTO_17280: monosaccharide ABC transporter substrate-binding protein, CUT2 family (TC 3.A.1.2.-) [K10439]
RTO_00470: monosaccharide ABC transporter substrate-binding protein, CUT2 family (TC 3.A.1.2.-) [K10439]
RTO_10510: monosaccharide ABC transporter membrane protein, CUT2 family (TC 3.A.1.2.-) [K10440]
RTO_10520: monosaccharide ABC transporter ATP-binding protein, CUT2 family (TC 3.A.1.2.-) [K10441; EC 7.5.2.7]
RTO_31280: carbohydrate ABC transporter substrate-binding protein, CUT1 family (TC 3.A.1.1.-) [K05813]
RTO_31260: carbohydrate ABC transporter membrane protein 1, CUT1 family (TC 3.A.1.1.-) [K05814]
RTO_31270: carbohydrate ABC transporter membrane protein 2, CUT1 family (TC 3.A.1.1.-) [K05815]
RTO_31250: carbohydrate ABC transporter ATP-binding protein, CUT1 family (TC 3.A.1.1.-) [K05816; EC 7.6.2.10]
RTO_22690: phosphate ABC transporter substrate-binding protein, PhoT family (TC 3.A.1.7.1) [K02040]
RTO_22700: phosphate ABC transporter membrane protein 1, PhoT family (TC 3.A.1.7.1) [K02037]
RTO_22710: phosphate ABC transporter membrane protein 2, PhoT family (TC 3.A.1.7.1) [K02038]
RTO_22720: phosphate ABC transporter ATP-binding protein, PhoT family (TC 3.A.1.7.1) [K02036; EC 7.3.2.1]
RTO_09560: amino acid ABC transporter substrate-binding protein, PAAT family (TC 3.A.1.3.-) [K23059]
RTO_09550: amino acid ABC transporter membrane protein, PAAT family (TC 3.A.1.3.-) [K17077]
RTO_15130: amino acid/amide ABC transporter membrane protein 1, HAAT family (TC 3.A.1.4.-) [K01997]
RTO_15150: amino acid/amide ABC transporter ATP-binding protein 1, HAAT family (TC 3.A.1.4.-) [K01995]
RTO_15160: amino acid/amide ABC transporter ATP-binding protein 2, HAAT family (TC 3.A.1.4.-) [K01996]
RTO_10140: ABC-type metal ion transport system, periplasmic component/surface antigen [K02073]
RTO_10150: ABC-type metal ion transport system, permease component [K02072]
RTO_10160: ABC-type metal ion transport system, ATPase component [K02071]
RTO_24030: ABC-type metal ion transport system, periplasmic component/surface adhesin [K09815]
RTO_24050: ABC-type Mn2+/Zn2+ transport systems, permease components [K09816]
RTO_24040: ABC-type Mn/Zn transport systems, ATPase component [K09817; EC 7.2.2.20]
RTO_22490: Uncharacterized conserved protein [K03523]
RTO_28650: ABC-type cobalt transport system, permease component CbiQ and related transporters [K16785]
RTO_11120: ABC-type cobalt transport system, permease component CbiQ and related transporters [K16785]
RTO_11640: ABC-type cobalt transport system, permease component CbiQ and related transporters [K16785]
RTO_11140: ABC-type cobalt transport system, ATPase component [K16786; EC 7.-.-.-]
RTO_11130: ABC-type cobalt transport system, ATPase component [K16787; EC 7.-.-.-]
RTO_11810: hypothetical protein [K19310]
RTO_11830: ABC-type multidrug transport system, ATPase component [K19309]
RTO_31520: hypothetical protein [K20491]
RTO_31530: hypothetical protein [K20492]
RTO_31510: ABC-type multidrug transport system, ATPase component [K20490]
RTO_07610: ABC-type antimicrobial peptide transport system, permease component [K19084]
RTO_07620: ABC-type antimicrobial peptide transport system, ATPase component [K19083]
RTO_10260: cell division protein FtsX [K09811]
RTO_10270: cell division ATP-binding protein FtsE [K09812]
RTO_11660: ABC-type multidrug transport system, ATPase and permease components [K14698; EC 7.-.-.-]
RTO_28690: ABC-type multidrug transport system, ATPase and permease components [K14698; EC 7.-.-.-]
RTO_11670: ABC-type multidrug transport system, ATPase and permease components [K14699; EC 7.-.-.-]
RTO_28700: ABC-type multidrug transport system, ATPase and permease components [K14699; EC 7.-.-.-]
RTO_25800: ABC-type multidrug transport system, ATPase and permease components [K18887]
RTO_22840: ABC-type multidrug transport system, ATPase and permease components [K18887]
RTO_06590: ABC-type multidrug transport system, ATPase and permease components [K18887]
RTO_06580: ABC-type multidrug transport system, ATPase and permease components [K18888]
RTO_25810: ABC-type multidrug transport system, ATPase and permease components [K18888]
RTO_22850: ABC-type multidrug transport system, ATPase and permease components [K18888]

The pathway described above: ABC transporters - Ruminococcus torques
KEGG pathway rto02010
Class: Environmental Information Processing > Membrane transport
